Organism: Rugamonas apoptosis. Proteins placed by automatic annotation (unreviewed entries).

Sub-pathway: chorismate from D-erythrose 4-phosphate and phosphoenolpyruvate
Step 1 of 7: 3-deoxy-7-phosphoheptulonate synthase (EC 2.5.1.54). Genes: H3H39_13325 (A0A7W2FAA8), aroG (H3H39_21375, A0A7W2IMG4)
  D-erythrose 4-phosphate + phosphoenolpyruvate + H2O = 7-phospho-2-dehydro-3-deoxy-D-arabino-heptonate + phosphate [RHEA:14717]
Step 2 of 7: 3-dehydroquinate synthase (EC 4.2.3.4); shikimate kinase (EC 2.7.1.71). Genes: aroB (H3H39_00595, A0A7W2F5M6)
  7-phospho-2-dehydro-3-deoxy-D-arabino-heptonate = 3-dehydroquinate + phosphate [RHEA:21968]
  shikimate + ATP = 3-phosphoshikimate + ADP + H(+) [RHEA:13121]
Step 3 of 7: 3-dehydroquinate dehydratase (EC 4.2.1.10). Genes: aroQ (H3H39_13865, A0A7W2FAI4), aroQ (H3H39_12610, A0A7W2IKU2)
  3-dehydroquinate = 3-dehydroshikimate + H2O [RHEA:21096]
Step 4 of 7: shikimate dehydrogenase (NADP(+)) (EC 1.1.1.25). Genes: aroE (H3H39_13825, A0A7W2FAF4)
  shikimate + NADP(+) = 3-dehydroshikimate + NADPH + H(+) [RHEA:17737]
Step 6 of 7: 3-phosphoshikimate 1-carboxyvinyltransferase (EC 2.5.1.19). Genes: aroA (H3H39_23455, A0A7W2FE44)
  3-phosphoshikimate + phosphoenolpyruvate = 5-O-(1-carboxyvinyl)-3-phosphoshikimate + phosphate [RHEA:21256]
Step 7 of 7: chorismate synthase (EC 4.2.3.5). Genes: aroC (H3H39_12135, A0A7W2FA09)
  5-O-(1-carboxyvinyl)-3-phosphoshikimate = chorismate + phosphate [RHEA:21020]

Pathway: chorismate biosynthesis (metabolic intermediate biosynthesis) in Rugamonas apoptosis.
